Organism: Flavobacterium franklandianum. Proteins placed by automatic annotation (unreviewed entries).

Sub-pathway: GMP from XMP (L-Gln route)
Step 1 of 1: GMP synthase (glutamine-hydrolyzing) (EC 6.3.5.2). Genes: guaA (FNW17_15410, A0A553C696)
  XMP + L-glutamine + ATP + H2O = GMP + L-glutamate + AMP + diphosphate + 2 H(+) [RHEA:11680]

Pathway: GMP biosynthesis (purine metabolism) in Flavobacterium franklandianum.
